L-valine biosynthesis in Butyrivibrio proteoclasticus B316

Class: Amino-acid biosynthesis. Proteins placed by automatic annotation (unreviewed entries).

Sub-pathway: L-valine from pyruvate
Step 1 of 4: acetolactate synthase (EC 2.2.1.6). Genes: ilvB2 (bpr_I1339, E0RUN6), ilvH2 (bpr_I1658, E0RWM1), ilvB1 (bpr_I1167, E0S282), ilvH1 (bpr_I1168, E0S283)
  2 pyruvate + H(+) = (2S)-2-acetolactate + CO2 [RHEA:25249]
Step 2 of 4: ketol-acid reductoisomerase (NADP(+)) (EC 1.1.1.86); ketol-acid reductoisomerase [NAD(P)(+)] (EC 1.1.1.383). Genes: ilvC (bpr_I1657, E0RWM0)
  (2R)-2,3-dihydroxy-3-methylbutanoate + NADP(+) = (2S)-2-acetolactate + NADPH + H(+) [RHEA:22068]
  (2R,3R)-2,3-dihydroxy-3-methylpentanoate + NADP(+) = (S)-2-ethyl-2-hydroxy-3-oxobutanoate + NADPH + H(+) [RHEA:13493]
Step 3 of 4: dihydroxy-acid dehydratase (EC 4.2.1.9). Genes: ilvD (bpr_I1338, E0RUN5)
  (2R,3R)-2,3-dihydroxy-3-methylpentanoate = (S)-3-methyl-2-oxopentanoate + H2O [RHEA:27694]
  (2R)-2,3-dihydroxy-3-methylbutanoate = 3-methyl-2-oxobutanoate + H2O [RHEA:24809]
Step 4 of 4: branched-chain-amino-acid transaminase (EC 2.6.1.42). Genes: ilvE (bpr_I1650, E0RWL3)
  L-valine + 2-oxoglutarate = 3-methyl-2-oxobutanoate + L-glutamate [RHEA:24813]
  L-isoleucine + 2-oxoglutarate = (S)-3-methyl-2-oxopentanoate + L-glutamate [RHEA:24801]
  L-leucine + 2-oxoglutarate = 4-methyl-2-oxopentanoate + L-glutamate [RHEA:18321]
